Riboflavin biosynthesis in Microbulbifer donghaiensis

Class: Cofactor biosynthesis. Proteins placed by automatic annotation (unreviewed entries).

Sub-pathway: 2-hydroxy-3-oxobutyl phosphate from D-ribulose 5-phosphate
Step 1 of 1: 3,4-dihydroxy-2-butanone-4-phosphate synthase (EC 4.1.99.12). Genes: ribB (SAMN04487965_1523, A0A1M4ZEH8)
  D-ribulose 5-phosphate = (2S)-2-hydroxy-3-oxobutyl phosphate + formate + H(+) [RHEA:18457]

Sub-pathway: 5-amino-6-(D-ribitylamino)uracil from GTP
Step 1 of 4: GTP cyclohydrolase II (EC 3.5.4.25). Genes: ribA (SAMN04487965_1517, A0A1M4ZDR3)
  GTP + 4 H2O = 2,5-diamino-6-hydroxy-4-(5-phosphoribosylamino)-pyrimidine + formate + 2 phosphate + 3 H(+) [RHEA:23704]
Step 2 of 4: diaminohydroxyphosphoribosylaminopyrimidine deaminase (EC 3.5.4.26); 5-amino-6-(5-phosphoribosylamino)uracil reductase (EC 1.1.1.193). Genes: SAMN04487965_1525 (A0A1M4ZF96)
  2,5-diamino-6-hydroxy-4-(5-phosphoribosylamino)-pyrimidine + H2O + H(+) = 5-amino-6-(5-phospho-D-ribosylamino)uracil + NH4(+) [RHEA:21868]
  5-amino-6-(5-phospho-D-ribitylamino)uracil + NADP(+) = 5-amino-6-(5-phospho-D-ribosylamino)uracil + NADPH + H(+) [RHEA:17845]

Sub-pathway: riboflavin from 2-hydroxy-3-oxobutyl phosphate and 5-amino-6-(D-ribitylamino)uracil
Step 1 of 2: 6,7-dimethyl-8-ribityllumazine synthase (EC 2.5.1.78). Genes: ribH (SAMN04487965_1522, A0A1M4ZE87)
  (2S)-2-hydroxy-3-oxobutyl phosphate + 5-amino-6-(D-ribitylamino)uracil = 6,7-dimethyl-8-(1-D-ribityl)lumazine + phosphate + 2 H2O + H(+) [RHEA:26152]
